Protein biosynthesis > ribosome biogenesis > large ribosomal subunit (LSU) > LSU processome > 60S ribosomal subunit cytoplasmic maturation > maturation factor (REIL)
Micromonas commoda, MapMan bin assignment (PLAZA 5.0)

Identifier: 17.1.2.2.3.2
Parent bin: Protein biosynthesis > ribosome biogenesis > large ribosomal subunit (LSU) > LSU processome > 60S ribosomal subunit cytoplasmic maturation

Genes assigned to this bin (2):
- MCO10G355
- MCO14G546
